Clusters of the STRING functional association network
Organism: Nicotiana tabacum

Mixed, incl. NusG-like, and SNARE associated Golgi protein: LOC107760275, LOC107760834, LOC107778353, LOC107780841, LOC107784220, LOC107790855, LOC107793199, LOC107794338, LOC107795365, LOC107800187, LOC107805778, LOC107806805, LOC107806956, LOC107815375, LOC107817588, LOC107822710, LOC107828457
NusG-like, and Smr domain: LOC107760275, LOC107790855, LOC107793199, LOC107795365, LOC107800187, LOC107815375, LOC107817588, LOC107828457
Mixed, incl. SNARE associated Golgi protein, and Domain of unknown function DUF547: LOC107760834, LOC107778353, LOC107780841, LOC107794338, LOC107806805, LOC107806956, LOC107822710
Mixed, incl. Deoxyribonuclease I activity, and Zc3h12a-like Ribonuclease NYN domain: LOC107763956, LOC107768838, LOC107783828, LOC107795193, LOC107816765
Receptor serine/threonine kinase binding, and PPR repeat family: LOC107766390, LOC107781903, LOC107782859, LOC107785917, LOC107788753, LOC107789295, LOC107807813
Mixed, incl. Peptidyl-prolyl cis-trans isomerase like 2, U-box domain, and WWE domain superfamily: LOC107764059, LOC107793942, LOC107801136, LOC107808651, LOC107812688, LOC107817128, LOC107826966
Mixed, incl. Inorganic H+ pyrophosphatase, and Pentatricopeptide repeat-containing protein PPR5-like: LOC107764214, LOC107770411, LOC107775896, LOC107783702, LOC107786284, LOC107788094, LOC107799531, LOC107800243, LOC107802251, LOC107809437, LOC107810535, LOC107813411, LOC107818439, LOC107821625, LOC107827082, LOC107828947, LOC107830941, LOC107830942
Mixed, incl. Pentatricopeptide repeat-containing protein PPR5-like, and Phosphate ion homeostasis: LOC107764214, LOC107770411, LOC107775896, LOC107783702, LOC107786284, LOC107800243, LOC107802251, LOC107809437, LOC107810535, LOC107818439, LOC107827082
Pentatricopeptide repeat-containing protein PPR5-like, and MatE: LOC107764214, LOC107770411, LOC107786284, LOC107802251, LOC107809437
Inorganic H+ pyrophosphatase, and Nodulin-like: LOC107788094, LOC107799531, LOC107813411, LOC107821625, LOC107828947, LOC107830941, LOC107830942
Mixed, incl. SET domain-containing protein 9, and MEI2-like, RNA recognition motif 1: LOC107760708, LOC107760979, LOC107764844, LOC107766068, LOC107766262, LOC107767355, LOC107770535, LOC107774377, LOC107776254, LOC107776581, LOC107779646, LOC107782856, LOC107788066, LOC107788068, LOC107788314, LOC107789743, LOC107795096, LOC107800736, LOC107804091, LOC107804534, LOC107805792, LOC107811877, LOC107814594, LOC107816424, LOC107818254, LOC107818255, LOC107820213, LOC107823102, LOC107825807, LOC107825923, LOC107826266, LOC107829064, LOC107830891, LOC107830996, LOC107831819
Mixed, incl. SET domain-containing protein 9, and E+ motif: LOC107760979, LOC107766262, LOC107776254, LOC107776581, LOC107788066, LOC107788068, LOC107795096, LOC107800736, LOC107804091, LOC107804534, LOC107805792, LOC107814594, LOC107816424, LOC107818254, LOC107818255, LOC107820213, LOC107825923, LOC107831819
Mixed, incl. Phospholipase D activity, and E+ motif: LOC107766262, LOC107776254, LOC107788066, LOC107804091, LOC107820213, LOC107825923, LOC107831819
Mixed, incl. SET domain-containing protein 9, and E+ motif: LOC107776581, LOC107788068, LOC107800736, LOC107805792, LOC107816424, LOC107818255
Mixed, incl. MEI2-like, RNA recognition motif 1, and Protein of unknown function (DUF679): LOC107760708, LOC107764844, LOC107766068, LOC107767355, LOC107770535, LOC107774377, LOC107779646, LOC107782856, LOC107788314, LOC107789743, LOC107811877, LOC107823102, LOC107825807, LOC107826266, LOC107829064, LOC107830891, LOC107830996
MEI2-like, RNA recognition motif 1, and Myb family transcription factor MPH1/MOF1: LOC107760708, LOC107764844, LOC107766068, LOC107770535, LOC107782856, LOC107788314, LOC107823102, LOC107830996
Mixed, incl. Protein of unknown function (DUF679), and Pentatricopeptide repeat-containing protein At1g15510-like: LOC107767355, LOC107774377, LOC107789743, LOC107811877, LOC107825807
Mixed, incl. RNA repair, and VWA / Hh  protein intein-like: LOC107764782, LOC107765022, LOC107772079, LOC107774849, LOC107777600, LOC107783112, LOC107784404, LOC107784489, LOC107784626, LOC107785878, LOC107787440, LOC107790870, LOC107792350, LOC107795276, LOC107797015, LOC107797073, LOC107797963, LOC107799894, LOC107802551, LOC107803202, LOC107804218, LOC107806450, LOC107806405, LOC107809472, LOC107811332, LOC107813276, LOC107813528, LOC107814121, LOC107814769, LOC107814826, LOC107815105, LOC107815475, LOC107815459, LOC107820763, LOC107820830, LOC107821484, LOC107824891, LOC107825854, LOC107829626
Mixed, incl. RNA repair, and VWA / Hh  protein intein-like: LOC107764782, LOC107765022, LOC107772079, LOC107774849, LOC107777600, LOC107783112, LOC107784404, LOC107784489, LOC107784626, LOC107785878, LOC107790870, LOC107792350, LOC107795276, LOC107797015, LOC107797073, LOC107797963, LOC107799894, LOC107802551, LOC107803202, LOC107806405, LOC107809472, LOC107811332, LOC107814121, LOC107814769, LOC107814826, LOC107815105, LOC107815475, LOC107815459, LOC107820830, LOC107821484, LOC107825854
Mixed, incl. RNA repair, and F-box/WD repeat-containing protein 2: LOC107764782, LOC107772079, LOC107774849, LOC107783112, LOC107784404, LOC107784489, LOC107784626, LOC107785878, LOC107790870, LOC107792350, LOC107797015, LOC107797073, LOC107797963, LOC107799894, LOC107802551, LOC107803202, LOC107806405, LOC107811332, LOC107814121, LOC107814769, LOC107815105, LOC107815459, LOC107820830, LOC107825854
Mixed, incl. RNA repair, and F-box/WD repeat-containing protein 2: LOC107764782, LOC107772079, LOC107774849, LOC107783112, LOC107784404, LOC107784489, LOC107790870, LOC107797015, LOC107797073, LOC107802551, LOC107811332, LOC107814769, LOC107815459
Mixed, incl. F-box/WD repeat-containing protein 2, and RNA repair: LOC107772079, LOC107774849, LOC107784489, LOC107797015, LOC107797073, LOC107802551, LOC107811332
Mixed, incl. Root cap, and Rubber elongation factor: LOC107785878, LOC107792350, LOC107797963, LOC107803202, LOC107820830, LOC107825854
Mixed, incl. VWA / Hh  protein intein-like: LOC107777600, LOC107795276, LOC107809472, LOC107814826, LOC107815475, LOC107821484
F-box associated domain, type 3, and Jacalin-like lectin domain: LOC107806450, LOC107813528, LOC107820763, LOC107824891, LOC107829626
Mixed, incl. Periplasmic binding protein, and Putative quorum-sensing-regulated virulence factor: LOC107760720, LOC107762391, LOC107765159, LOC107765636, LOC107770448, LOC107770450, LOC107774982, LOC107781805, LOC107784024, LOC107784817, LOC107787121, LOC107788870, LOC107791280, LOC107793359, LOC107794426, LOC107794996, LOC107798475, LOC107798688, LOC107799408, LOC107809342, LOC107826480, LOC107830025, LOC107832686
Mixed, incl. Putative quorum-sensing-regulated virulence factor, and Ligand-gated ion channel: LOC107760720, LOC107765159, LOC107765636, LOC107774982, LOC107781805, LOC107787121, LOC107788870, LOC107791280, LOC107793359, LOC107794426, LOC107798475, LOC107798688, LOC107809342, LOC107830025, LOC107832686
Mixed, incl. Putative quorum-sensing-regulated virulence factor, and Response to oomycetes: LOC107765159, LOC107765636, LOC107774982, LOC107788870, LOC107791280, LOC107793359, LOC107794426, LOC107798475, LOC107809342, LOC107832686
Mixed, incl. Putative quorum-sensing-regulated virulence factor, and Response to oomycetes: LOC107774982, LOC107788870, LOC107793359, LOC107798475, LOC107832686
Mixed, incl. Putative quorum-sensing-regulated virulence factor: LOC107765159, LOC107765636, LOC107791280, LOC107794426, LOC107809342
Cyclophilin type peptidyl-prolyl cis-trans isomerase/CLD: LOC107769985, LOC107777638, LOC107782644, LOC107782704, LOC107784319, LOC107787161, LOC107802555, LOC107805766, LOC107814333, LOC107815513, LOC107826677, LOC107831678
Mixed, incl. Ionotropic glutamate receptor, L-glutamate and glycine-binding domain, and Fasciclin domain: LOC107762391, LOC107770448, LOC107784024, LOC107784817, LOC107794996, LOC107799408
Mixed, incl. Peptidyl-prolyl cis-trans isomerase CYP23-like, and PPIL4-like, cyclophilin domain: LOC107769985, LOC107782644, LOC107782704, LOC107802555, LOC107805766, LOC107815513
Mostly uncharacterized, incl. Protein unc-13 homologue, and Tetratricopeptide repeat: LOC107760906, LOC107765359, LOC107775361, LOC107776422, LOC107783613, LOC107783793, LOC107785389, LOC107785709, LOC107789696, LOC107799380, LOC107800519, LOC107802371, LOC107802596, LOC107806853, LOC107810198, LOC107811607, LOC107812712, LOC107815075, LOC107815119, LOC107816244, LOC107819374, LOC107821099, LOC107822620, LOC107823247, LOC107825260, LOC107826255, LOC107826377
Mixed, incl. Protein unc-13 homologue, and Mitochondrial mRNA modification: LOC107760906, LOC107765359, LOC107775361, LOC107776422, LOC107783793, LOC107785389, LOC107785709, LOC107799380, LOC107802371, LOC107806853, LOC107810198, LOC107811607, LOC107815119, LOC107819374, LOC107821099, LOC107822620, LOC107823247, LOC107826377
Mixed, incl. Mitochondrial mRNA modification, and Cytidine to uridine editing: LOC107775361, LOC107776422, LOC107785389, LOC107802371, LOC107810198, LOC107811607, LOC107815119, LOC107819374, LOC107821099, LOC107822620, LOC107826377
Mitochondrial mRNA modification, and PPR repeat: LOC107775361, LOC107785389, LOC107811607, LOC107821099, LOC107822620
Protein unc-13 homologue, and PPM-type phosphatase, divalent cation binding: LOC107783793, LOC107785709, LOC107799380, LOC107806853, LOC107823247
Mixed, incl. Tetratricopeptide repeat, and Extensin-like region: LOC107789696, LOC107802596, LOC107815075, LOC107825260, LOC107826255
Mixed, incl. Fanconi anaemia nuclear complex, and Protein of unknown function DUF604: LOC107758950, LOC107761357, LOC107761402, LOC107762682, LOC107762683, LOC107765009, LOC107766261, LOC107768085, LOC107771632, LOC107772062, LOC107774337, LOC107775097, LOC107775317, LOC107777506, LOC107782940, LOC107785116, LOC107786692, LOC107789884, LOC107790080, LOC107792818, LOC107793303, LOC107794062, LOC107799545, LOC107799712, LOC107803028, LOC107803978, LOC107809272, LOC107809608, LOC107810384, LOC107811090, LOC107814960, LOC107816279, LOC107817760, LOC107819187, LOC107819530, LOC107820083, LOC107825727, LOC107826741, LOC107829082, LOC107831637
